Organism: Quercus lobata
Source: MapMan bin assignment (PLAZA 5.0)

Genes assigned to this bin (3):
- LOC115951175 (ubiquitin-like protein 5)
- LOC115983396 (ubiquitin-like protein 5)
- LOC115952175 (ubiquitin-like protein 5)

MapMan bin: Protein homeostasis > ubiquitin-proteasome system > ubiquitin-fold protein conjugation > HUB conjugation > ubiquitin-fold protein (HUB)
Identifier: 19.2.2.4.1
Parent bin: Protein homeostasis > ubiquitin-proteasome system > ubiquitin-fold protein conjugation > HUB conjugation
